Tyrosine metabolism in Roseivirga echinicomitans KMM 6058
Subsystem of EMBL GEMs Roseivirga echinicomitans KMM 6058, a genome-scale metabolic model of Roseivirga echinicomitans KMM 6058. It holds 5 reactions and 5 genes.
The model file names no subsystems; reactions are grouped by the subsystem or pathway that their identifiers have in BiGG, VMH, KEGG or MetaCyc, so a group may be only a fragment of its pathway.

- 3-(4-Hydroxyphenyl)pyruvate + O2 → CO2 + Homogentisate in the cytosol. 4 Hydroxyphenylpyruvateoxygen oxidoreductase (EC 1.13.11.27), encoded by WP_068414271.1.
- O2 + Homogentisate → H+ + 4 Maleylacetoacetate in the cytosol. Homogentisateoxygen 1 2 oxidoreductase  decyclizing (EC 1.13.11.5), encoded by WP_068414268.1.
- 4 Maleylacetoacetate → 4 Fumarylacetoacetate in the cytosol. Maleylacetoacetate isomerase (EC 5.2.1.2), no gene assigned.
- H2O + 4 Fumarylacetoacetate → Acetoacetate + Fumarate + H+ in the cytosol. Fumarylacetoacetase (EC 3.7.1.2), encoded by WP_068414273.1.
- 2-Hydroxyhepta-2-4-dienedioate ⇌ 2-Oxohept-3-ene-1,7-dioate in the cytosol. 2-hydroxyhepta-2,4-diene-1,7-dioate isomerase, encoded by WP_068411108.1 or WP_068417456.1.

Genes: WP_068414271.1, WP_068414273.1, WP_068414268.1, WP_068411108.1, WP_068417456.1